L-tryptophan biosynthesis in Ruegeria denitrificans

Class: Amino-acid biosynthesis. Proteins placed by automatic annotation (unreviewed entries).

Sub-pathway: L-tryptophan from chorismate
Step 1 of 5: anthranilate synthase (EC 4.1.3.27). Genes: trpE (RUE5091_01412, A0A0P1I6Z0)
  chorismate + L-glutamine = anthranilate + pyruvate + L-glutamate + H(+) [RHEA:21732]
Step 2 of 5: anthranilate phosphoribosyltransferase (EC 2.4.2.18). Genes: trpD (RUE5091_01409, A0A0P1IQF6)
  N-(5-phospho-beta-D-ribosyl)anthranilate + diphosphate = 5-phospho-alpha-D-ribose 1-diphosphate + anthranilate [RHEA:11768]
Step 3 of 5: phosphoribosylanthranilate isomerase (EC 5.3.1.24). Genes: trpF (RUE5091_03555, A0A0P1IGY6)
  N-(5-phospho-beta-D-ribosyl)anthranilate = 1-(2-carboxyphenylamino)-1-deoxy-D-ribulose 5-phosphate [RHEA:21540]
Step 4 of 5: indole-3-glycerol-phosphate synthase (EC 4.1.1.48). Genes: trpC (RUE5091_01408, A0A0P1I724)
  1-(2-carboxyphenylamino)-1-deoxy-D-ribulose 5-phosphate + H(+) = (1S,2R)-1-C-(indol-3-yl)glycerol 3-phosphate + CO2 + H2O [RHEA:23476]
Step 5 of 5: tryptophan synthase (EC 4.2.1.20). Genes: trpB (RUE5091_03553, A0A0P1IGX5), trpA (RUE5091_03543, A0A0P1IX20)
  (1S,2R)-1-C-(indol-3-yl)glycerol 3-phosphate + L-serine = D-glyceraldehyde 3-phosphate + L-tryptophan + H2O [RHEA:10532]
